2850323.3 (emmamglass/ProbioticsAndWomensHealth): Lipopolysaccharide biosynthesis
Organism: Diplocloster agilis
4 reactions and 4 genes.
The model file names no subsystems; reactions are grouped by the subsystem or pathway that their identifiers have in BiGG, VMH, KEGG or MetaCyc, so a group may be only a fragment of its pathway.
The model names genes by KEGG entries, such as era:ERE_05920. These are probably homologs, not this organism's own genes.

1. 3-Deoxy-Manno-Octulosonate-8-Phosphatase, EC 3.1.3.45
   3-Deoxy-D-manno-octulosonate8-phosphate + H2O → KDO + Phosphate  (cytosol)
   Genes: era:ERE_05920

2. LpxC deacetylase, EC 3.5.1.108
   UDP-3-O-(beta-hydroxymyristoyl)-N-acetylglucosamine + H2O ⇌ Acetate + UDP-3-O-(beta-hydroxymyristoyl)-D-glucosamine  (cytosol)
   Genes: bpo:BP951000_0642

3. Udp-2,3-Bis(3-Hydroxytetradecanoyl)Glucosamine:2,3-Bis-(3-Hydroxytetradecanoyl)-Alpha-D-Glucosaminyl-1-Phosphate 2,3-Bis(3-Hydroxytetradecanoyl)-Glucosaminyltransferase, EC 2.4.1.182
   UDP-2,3-bis(3-hydroxytetradecanoyl)glucosamine + Lipid X ⇌ Lipid A disaccharide + UDP  (cytosol)
   Genes: bacc:BRDCF_p905

4. Endotoxin Synthesis (myristoyl transferase), EC 2.3.1.-
   kdo2-lipid a + ACP ⇌ Lauroyl-KDO2-lipid IV(A) + Myristoyl-ACP  (cytosol)
   Genes: btrh:F543_17070